Amino sugar and nucleotide sugar metabolism in Drancourtella sp. An12 & An57 (metagenomic species pangenome msp_1250)
Subsystem of Gut microbiome atlas model msp_1250, a genome-scale metabolic model of Drancourtella sp. An12 & An57 (metagenomic species pangenome msp_1250). It holds 11 reactions.
The model file names no subsystems; reactions are grouped by the subsystem or pathway that their identifiers have in BiGG, VMH, KEGG or MetaCyc, so a group may be only a fragment of its pathway.

1. Hexosaminidase, EC 3.2.1.52
   H2O + Chitobiose → 2 N-Acetyl-D-glucosamine  (cytosol)

2. Protein-N(pai)-phosphohistidine:sugar N(pai)-phosphotransferase, EC 2.7.1.69
   H+ + N-Acetyl-D-glucosamine + Protein N-pros-phosphohistidine → N-Acetyl-D-glucosamine 6-phosphate + Protein histidine  (cytosol)

3. N-Acetyl-D-glucosamine-6-phosphate amidohydrolase, EC 3.5.1.25
   H2O + N-Acetyl-D-glucosamine 6-phosphate → Acetate + D-Glucosamine phosphate  (cytosol)

4. D-Glucosamine 1-phosphate 1,6-phosphomutase, EC 5.4.2.10, 5.4.2.2
   D-Glucosamine1-phosphate ⇌ D-Glucosamine phosphate  (cytosol)

5. Protein-N(pai)-phosphohistidine:sugar N(pai)-phosphotransferase, EC 2.7.1.69
   N-Acetylmuramate + Protein N-pros-phosphohistidine ⇌ Protein histidine + MurNAc 6-phosphate  (cytosol)

6. Acetyl-CoA:D-glucosamine-1-phosphate N-acetyltransferase, EC 2.3.1.157, 2.3.1.4
   Acetyl-CoA + D-Glucosamine1-phosphate → CoA + H+ + N-Acetyl-D-glucosamine1-phosphate  (cytosol)

7. UTP:N-acetyl-alpha-D-glucosamine-1-phosphate uridylyltransferase, EC 2.7.7.23
   UTP + N-Acetyl-D-glucosamine1-phosphate ⇌ PPi + UDP-N-acetylglucosamine  (cytosol)

8. UDP-N-acetyl-D-glucosamine 2-epimerase, EC 5.1.3.14
   UDP-N-acetylglucosamine ⇌ UDP-N-acetyl-D-mannosamine  (cytosol)

9. rxn01953, EC 3.1.4.-, 5.1.3.14
   H2O + UDP-N-acetyl-D-mannosamine → UDP + N-Acetyl-D-mannosamine  (cytosol)

10. Phosphoenolpyruvate:UDP-N-acetyl-D-glucosamine, EC 2.5.1.7
   UDP-N-acetylglucosamine + Phosphoenolpyruvate ⇌ Phosphate + H+ + UDP-N-acetylglucosamine enolpyruvate  (cytosol)

11. UDP-N-acetylmuramate:NADP+ oxidoreductase, EC 1.1.1.158
   NADPH + H+ + UDP-N-acetylglucosamine enolpyruvate → NADP + UDP-MurNAc  (cytosol)